Organism: Homo sapiens
Evidence: text mining, prediction, high-throughput screens or automatic expansion of pathway diagrams; not curated as such by hand

Text-mined or predicted regulation:
Transcription factors without a cited paper, each regulates transcription of [this gene product]: CTCF, E2F1, E2F4, ESR1, GATA3, MITF, STAT1, TFAP2C [PAZAR, DoRothEA confidence D]; FOXA1 [ARACNe-GTEx, PAZAR, DoRothEA confidence D]; HNF4A [JASPAR, PAZAR, DoRothEA confidence C]

Intercellular roles and location: intracellular, intracellular intercellular related, transmembrane

Target: PLEKHH1
Identifier: Q9ULM0
Protein name: Pleckstrin homology domain-containing family H member 1